GMP biosynthesis in Edaphosphingomonas fennica

Class: Purine metabolism. Proteins placed by automatic annotation (unreviewed entries).

Sub-pathway: GMP from XMP (L-Gln route)
Step 1 of 1: GMP synthase (glutamine-hydrolyzing) (EC 6.3.5.2). Genes: guaA (CV103_16020, A0A2T4HQF4)
  XMP + L-glutamine + ATP + H2O = GMP + L-glutamate + AMP + diphosphate + 2 H(+) [RHEA:11680]
